A KEGG organism pathway
Organism: Marinobacter metalliresistant (Prokaryotes > Bacteria > other Gammaproteobacteria > Marinobacter)
Genes are placed on KEGG's reference pathway by orthology. The organism may not use every step.

[Reaction sequence 1 (genes listed for only part of it)]
(1) GTP => 2,5-Diamino-6-(5-phospho-D-ribosylamino)pyrimidin-4(3H)-one. GTP + 4 H2O <=> Formate + 2,5-Diamino-6-(5-phospho-D-ribosylamino)pyrimidin-4(3H)-one + 2 Orthophosphate (R00425, EC 3.5.4.25). Catalysed by GTP cyclohydrolase II: ribA (NLK58_17785); 3,4-dihydroxy 2-butanone 4-phosphate synthase / GTP cyclohydrolase II: ribBA (NLK58_17335).
(2) 2,5-Diamino-6-(5-phospho-D-ribosylamino)pyrimidin-4(3H)-one => 5-Amino-6-(5'-phosphoribosylamino)uracil. 2,5-Diamino-6-(5-phospho-D-ribosylamino)pyrimidin-4(3H)-one + H2O <=> 5-Amino-6-(5'-phosphoribosylamino)uracil + Ammonia (R03459, EC 3.5.4.26). Catalysed by diaminohydroxyphosphoribosylaminopyrimidine deaminase / 5-amino-6-(5-phosphoribosylamino)uracil reductase: ribD (NLK58_17330).
(3) 5-Amino-6-(5'-phosphoribosylamino)uracil => 5-Amino-6-(5'-phospho-D-ribitylamino)uracil. 5-Amino-6-(5'-phospho-D-ribitylamino)uracil + NADP+ <=> 5-Amino-6-(5'-phosphoribosylamino)uracil + NADPH + H+ (R03458, EC 1.1.1.193). Catalysed by diaminohydroxyphosphoribosylaminopyrimidine deaminase / 5-amino-6-(5-phosphoribosylamino)uracil reductase: ribD.
(4) 5-Amino-6-(5'-phospho-D-ribitylamino)uracil => 5-Amino-6-(1-D-ribitylamino)uracil. Reaction R07280. No gene is listed for this step.
(5) New starting compound: D-Ribulose 5-phosphate => L-3,4-Dihydroxybutan-2-one 4-phosphate. D-Ribulose 5-phosphate <=> L-3,4-Dihydroxybutan-2-one 4-phosphate + Formate (R07281, EC 4.1.99.12). Catalysed by 3,4-dihydroxy 2-butanone 4-phosphate synthase / GTP cyclohydrolase II: ribBA.
(6) 5-Amino-6-(1-D-ribitylamino)uracil + L-3,4-Dihydroxybutan-2-one 4-phosphate => 6,7-Dimethyl-8-(D-ribityl)lumazine. 5-Amino-6-(1-D-ribitylamino)uracil + L-3,4-Dihydroxybutan-2-one 4-phosphate <=> 6,7-Dimethyl-8-(D-ribityl)lumazine + 2 H2O + Orthophosphate (R04457, EC 2.5.1.78). Catalysed by 6,7-dimethyl-8-ribityllumazine synthase: ribE (NLK58_17340).
(7) 6,7-Dimethyl-8-(D-ribityl)lumazine => Riboflavin. 2 6,7-Dimethyl-8-(D-ribityl)lumazine <=> Riboflavin + 5-Amino-6-(1-D-ribitylamino)uracil (R00066, EC 2.5.1.9). Catalysed by riboflavin synthase: NLK58_05085.
(8) Riboflavin => FMN. ATP + Riboflavin <=> ADP + FMN (R00549, EC 2.7.1.26). Catalysed by riboflavin kinase / FMN adenylyltransferase: ribF (NLK58_17425).
(9) FMN => FAD. ATP + FMN <=> Diphosphate + FAD (R00161, EC 2.7.7.2). Catalysed by riboflavin kinase / FMN adenylyltransferase: ribF.

[Further reactions]
Dimethylallyl phosphate + Reduced FMN => Prenylated FMNH2. Dimethylallyl phosphate + Reduced FMN <=> Prenylated FMNH2 + Orthophosphate (R11225, EC 2.5.1.129). Catalysed by flavin prenyltransferase: NLK58_17960.
Dimethylallyl diphosphate => Dimethylallyl phosphate. Dimethylallyl diphosphate + H2O <=> Dimethylallyl phosphate + Orthophosphate (R12896, EC 3.6.1.-). Catalysed by ADP-ribose diphosphatase: NLK58_16690.

This pathway is Riboflavin metabolism - Marinobacter metalliresistant.
KEGG pathway mmee00740
Class: Metabolism > Metabolism of cofactors and vitamins
